A KEGG organism pathway
Organism: Streptomyces kanamyceticus (Prokaryotes > Bacteria > Actinomycetota > Streptomyces)
Derived from the reference map by orthology, which does not show that the pathway is active here.

Reactions
  cis-4-Hydroxy-D-proline => 1-Pyrroline-4-hydroxy-2-carboxylate. cis-4-Hydroxy-D-proline + Acceptor <=> 1-Pyrroline-4-hydroxy-2-carboxylate + Reduced acceptor (R11428, EC 1.5.99.-). Catalysed by D-hydroxyproline dehydrogenase subunit beta: CP970_05310; D-hydroxyproline dehydrogenase subunit alpha: CP970_05320.
  1-Pyrroline-4-hydroxy-2-carboxylate => 2,5-Dioxopentanoate. 1-Pyrroline-4-hydroxy-2-carboxylate + H2O <=> 2,5-Dioxopentanoate + Ammonia (R02280, EC 3.5.4.22). Catalysed by 1-pyrroline-4-hydroxy-2-carboxylate deaminase: CP970_05325.
  D-Arginine => D-Ornithine. D-Arginine + H2O <=> D-Ornithine + Urea (R02458, EC 3.5.3.10). Catalysed by guanidinobutyrase / D-arginase: speB (CP970_28005).
  L-Alanine <=> D-Alanine (R00401, EC 5.1.1.1). Catalysed by alanine racemase: alr (CP970_17145).
  D-Alanine => D-Alanyl-D-alanine. ATP + 2 D-Alanine <=> ADP + Orthophosphate + D-Alanyl-D-alanine (R01150, EC 6.3.2.4). Catalysed by D-alanine-D-alanine ligase: CP970_12370.
  D-Glutamine => D-Glutamate. D-Glutamine + H2O <=> D-Glutamate + Ammonia (R01579, EC 3.5.1.2). Catalysed by glutaminase: glsA (CP970_01445), CP970_03970, CP970_39405; phosphoribosylformylglycinamidine synthase subunit PurQ / glutaminase: purQ (CP970_22555).
  D-Glutamate => UDP-N-acetylmuramoyl-L-alanyl-D-glutamate. ATP + UDP-N-acetylmuramoyl-L-alanine + D-Glutamate <=> ADP + Orthophosphate + UDP-N-acetylmuramoyl-L-alanyl-D-glutamate (R02783, EC 6.3.2.9). Catalysed by UDP-N-acetylmuramoylalanine--D-glutamate ligase: CP970_32250.
  D-Glutamate => N-Acetyl-D-glutamate. D-Glutamate + Acetyl-CoA <=> N-Acetyl-D-glutamate + CoA (R13096, EC 2.3.1.-). Catalysed by D-glutamate N-acetyltransferase: CP970_00910.
  L-Glutamate <=> D-Glutamate (R00260, EC 5.1.1.3). Catalysed by glutamate racemase: CP970_38800.
  L-Proline <=> D-Proline (R01255, EC 5.1.1.4). Catalysed by proline racemase: CP970_05330.
  LL-2,6-Diaminoheptanedioate <=> meso-2,6-Diaminoheptanedioate (R02735, EC 5.1.1.7). Catalysed by diaminopimelate epimerase: CP970_11375.
  meso-2,6-Diaminoheptanedioate => L-Lysine. meso-2,6-Diaminoheptanedioate <=> L-Lysine + CO2 (R00451, EC 4.1.1.20). Catalysed by diaminopimelate decarboxylase: lysA (CP970_13745), CP970_26070, lysA (CP970_40870).

Name of this pathway: D-Amino acid metabolism - Streptomyces kanamyceticus
KEGG pathway ska00470
Class: Metabolism > Metabolism of other amino acids
